Riboflavin biosynthesis in Candidatus Riesia pediculischaeffi

Class: Cofactor biosynthesis. Proteins placed by automatic annotation (unreviewed entries).

Sub-pathway: 2-hydroxy-3-oxobutyl phosphate from D-ribulose 5-phosphate
Step 1 of 1: 3,4-dihydroxy-2-butanone-4-phosphate synthase (EC 4.1.99.12). Genes: ribB (AOQ87_00980, A0A1V0HKZ4)
  D-ribulose 5-phosphate = (2S)-2-hydroxy-3-oxobutyl phosphate + formate + H(+) [RHEA:18457]

Sub-pathway: 5-amino-6-(D-ribitylamino)uracil from GTP
Step 1 of 4: GTP cyclohydrolase II (EC 3.5.4.25). Genes: ribA (AOQ87_01365, A0A1V0HKH4)
  GTP + 4 H2O = 2,5-diamino-6-hydroxy-4-(5-phosphoribosylamino)-pyrimidine + formate + 2 phosphate + 3 H(+) [RHEA:23704]
Step 2 of 4: diaminohydroxyphosphoribosylaminopyrimidine deaminase (EC 3.5.4.26); 5-amino-6-(5-phosphoribosylamino)uracil reductase (EC 1.1.1.193). Genes: ribD (AOQ87_01870, A0A1V0HL24)
  2,5-diamino-6-hydroxy-4-(5-phosphoribosylamino)-pyrimidine + H2O + H(+) = 5-amino-6-(5-phospho-D-ribosylamino)uracil + NH4(+) [RHEA:21868]
  5-amino-6-(5-phospho-D-ribitylamino)uracil + NADP(+) = 5-amino-6-(5-phospho-D-ribosylamino)uracil + NADPH + H(+) [RHEA:17845]

Sub-pathway: riboflavin from 2-hydroxy-3-oxobutyl phosphate and 5-amino-6-(D-ribitylamino)uracil
Step 1 of 2: 6,7-dimethyl-8-ribityllumazine synthase (EC 2.5.1.78). Genes: ribH (AOQ87_01875, A0A1V0HLF0)
  (2S)-2-hydroxy-3-oxobutyl phosphate + 5-amino-6-(D-ribitylamino)uracil = 6,7-dimethyl-8-(1-D-ribityl)lumazine + phosphate + 2 H2O + H(+) [RHEA:26152]
Step 2 of 2: riboflavin synthase (EC 2.5.1.9). Genes: AOQ87_00620 (A0A1V0HK49)
  2 6,7-dimethyl-8-(1-D-ribityl)lumazine + H(+) = 5-amino-6-(D-ribitylamino)uracil + riboflavin [RHEA:20772]
